Fatty acids biosynthesis in Delftia acidovorans SPH-1

Genome GCF_000018665.1 (Betaproteobacteria); 15 of 15 orthologous groups present.

- AccA, Acetyl-CoA carboxylase alpha subunit (COG0825; EC 6.4.1.2): DACI_RS12545 (WP_012204428.1, 325 aa)
  hydrogencarbonate + acetyl-CoA + ATP = malonyl-CoA + ADP + phosphate + H(+)
- AccB, Biotin carboxyl carrier protein (COG0511): DACI_RS00030 (WP_012201946.1, 82 aa), DACI_RS07495 (WP_012203424.1, 154 aa)
- AccC, Biotin carboxylase (COG0439; EC 6.3.4.14): DACI_RS07500 (WP_012203425.1, 454 aa)
  N(6)-biotinyl-L-lysyl-[protein] + hydrogencarbonate + ATP = N(6)-carboxybiotinyl-L-lysyl-[protein] + ADP + phosphate + H(+)
- AccD, Acetyl-CoA carboxylase beta subunit (COG0777; EC 6.4.1.2): DACI_RS08790 (WP_012203693.1, 305 aa), DACI_RS26510 (WP_012207044.1, 291 aa)
  hydrogencarbonate + acetyl-CoA + ATP = malonyl-CoA + ADP + phosphate + H(+)
- FabD, Malonyl CoA-acyl carrier protein transacylase (COG0331; EC 2.3.1.39): DACI_RS08770 (WP_012203689.1, 303 aa), DACI_RS26640 (WP_043782712.1, 314 aa)
  holo-[ACP] + malonyl-CoA = malonyl-[ACP] + CoA
- FabH, 3-oxoacyl-[acyl-carrier-protein] synthase III (COG0332; EC 2.3.1.41;EC 2.3.1.180): DACI_RS03095 (WP_012202546.1, 345 aa), DACI_RS08500 (WP_012203618.1, 650 aa), DACI_RS26645 (WP_012207070.1, 325 aa)
  a fatty acyl-[ACP] + malonyl-[ACP] + H(+) = a 3-oxoacyl-[ACP] + holo-[ACP] + CO2; malonyl-[ACP] + acetyl-CoA + H(+) = 3-oxobutanoyl-[ACP] + CO2 + CoA
- FabG, 3-oxoacyl-[acyl-carrier-protein] reductase (COG1028; EC 1.1.1.100): DACI_RS00210 (WP_012201982.1, 251 aa), DACI_RS00985 (WP_016452187.1, 305 aa), DACI_RS01330 (WP_012202205.1, 257 aa), DACI_RS01350 (WP_012202209.1, 263 aa), DACI_RS03085 (WP_012202544.1, 245 aa), DACI_RS03090 (WP_012202545.1, 253 aa), DACI_RS03540 (WP_012202626.1, 259 aa), DACI_RS03735 (WP_012202664.1, 249 aa), DACI_RS04855 (WP_012202888.1, 256 aa), DACI_RS04865 (WP_012202890.1, 265 aa), DACI_RS06325 (WP_012203180.1, 261 aa), DACI_RS07745 (WP_012203473.1, 260 aa), DACI_RS08375 (WP_012203592.1, 199 aa), DACI_RS08910 (WP_012203717.1, 263 aa), DACI_RS10190 (WP_012203962.1, 272 aa), DACI_RS10460 (WP_012204012.1, 252 aa), DACI_RS10465 (WP_012204013.1, 258 aa), DACI_RS11420 (WP_012204207.1, 255 aa), DACI_RS11465 (WP_012204216.1, 257 aa), DACI_RS12350 (WP_012204389.1, 302 aa), DACI_RS14305 (WP_012204702.1, 264 aa), DACI_RS15875 (WP_012205006.1, 301 aa), DACI_RS16820 (WP_012205178.1, 235 aa), DACI_RS16915 (WP_012205198.1, 263 aa), DACI_RS18160 (WP_012205436.1, 245 aa), DACI_RS21460 (WP_012206058.1, 264 aa), DACI_RS21860 (WP_012206140.1, 258 aa), DACI_RS22450 (WP_012206258.1, 258 aa), DACI_RS22525 (WP_012206273.1, 270 aa), DACI_RS22765 (WP_012206324.1, 265 aa), DACI_RS23045 (WP_012206380.1, 254 aa), DACI_RS23905 (WP_012206543.1, 252 aa), DACI_RS24320 (WP_012206615.1, 260 aa), DACI_RS24380 (WP_012206627.1, 296 aa), DACI_RS24675 (WP_012206683.1, 261 aa), DACI_RS26635 (WP_012207068.1, 248 aa), DACI_RS27265 (WP_012207189.1, 265 aa), DACI_RS28145 (WP_012207362.1, 246 aa), DACI_RS28520 (WP_012207437.1, 250 aa), DACI_RS28555 (WP_012207444.1, 256 aa), DACI_RS29395 (WP_012207612.1, 270 aa), DACI_RS30235 (WP_012207783.1, 220 aa)
  a (3R)-hydroxyacyl-[ACP] + NADP(+) = a 3-oxoacyl-[ACP] + NADPH + H(+)
- FabA, 3-hydroxymyristoyl/3-hydroxydecanoyl-[acyl carrier protein] dehydratase (COG0764; EC 4.2.1.59): DACI_RS06440 (WP_012203203.1, 174 aa), DACI_RS24940 (WP_012206736.1, 146 aa)
  a (3R)-hydroxyacyl-[ACP] = a (2E)-enoyl-[ACP] + H2O
- FabI, Enoyl-[acyl-carrier-protein] reductase (COG0623; EC 1.3.1.9): DACI_RS03890 (WP_012202694.1, 255 aa), DACI_RS14930 (WP_012204820.1, 266 aa)
  a 2,3-saturated acyl-[ACP] + NAD(+) = a (2E)-enoyl-[ACP] + NADH + H(+)
- FabB, 3-oxoacyl-[acyl-carrier-protein] synthase (COG0304; EC 2.3.1.41): DACI_RS06445 (WP_012203204.1, 407 aa), DACI_RS26625 (WP_012207067.1, 414 aa), DACI_RS28705 (WP_050771871.1, 441 aa)
  a fatty acyl-[ACP] + malonyl-[ACP] + H(+) = a 3-oxoacyl-[ACP] + holo-[ACP] + CO2
- PaaJ, Acetyl-CoA acetyltransferase (COG0183; EC 2.3.1.9): DACI_RS00125 (WP_012201965.1, 395 aa), DACI_RS00880 (WP_012202116.1, 403 aa), DACI_RS00965 (WP_012202131.1, 402 aa), DACI_RS03545 (WP_012202627.1, 392 aa), DACI_RS06775 (WP_012203270.1, 398 aa), DACI_RS07045 (WP_012203324.1, 398 aa), DACI_RS16690 (WP_012205152.1, 391 aa), DACI_RS18155 (WP_012205435.1, 393 aa), DACI_RS23155 (WP_012206402.1, 399 aa), DACI_RS24325 (WP_012206616.1, 394 aa), DACI_RS28140 (WP_012207361.1, 403 aa), DACI_RS30245 (WP_012207785.1, 393 aa)
  2 acetyl-CoA = acetoacetyl-CoA + CoA
- FadB, 3-hydroxyacyl-CoA dehydrogenase (COG1250; EC 1.1.1.35): DACI_RS06070 (WP_012203129.1, 282 aa), DACI_RS06770 (WP_012203269.1, 800 aa), DACI_RS07040 (WP_012203323.1, 705 aa), DACI_RS16560 (WP_050771850.1, 512 aa), DACI_RS16685 (WP_012205151.1, 703 aa), DACI_RS30135 (WP_012207763.1, 320 aa)
  a (3S)-3-hydroxyacyl-CoA + NAD(+) = a 3-oxoacyl-CoA + NADH + H(+)
- CaiD, Enoyl-CoA hydratase/carnithine racemase (COG1024; EC 4.2.1.17;EC 4.2.1.149): DACI_RS00130 (WP_012201966.1, 262 aa), DACI_RS00370 (WP_012202014.1, 556 aa), DACI_RS00450 (WP_012202030.1, 262 aa), DACI_RS00975 (WP_012202133.1, 265 aa), DACI_RS02885 (WP_012202500.1, 260 aa), DACI_RS04090 (WP_012202734.1, 262 aa), DACI_RS06065 (WP_012203128.1, 271 aa), DACI_RS06770 (WP_012203269.1, 800 aa), DACI_RS06790 (WP_012203273.1, 264 aa), DACI_RS07040 (WP_012203323.1, 705 aa), DACI_RS07060 (WP_012203327.1, 266 aa), DACI_RS07675 (WP_012203459.1, 259 aa), DACI_RS08750 (WP_012203685.1, 263 aa), DACI_RS11935 (WP_012204308.1, 269 aa), DACI_RS13830 (WP_012204606.1, 279 aa), DACI_RS13880 (WP_012204616.1, 249 aa), DACI_RS15055 (WP_012204842.1, 363 aa), DACI_RS16685 (WP_012205151.1, 703 aa), DACI_RS18955 (WP_012205598.1, 254 aa), DACI_RS22520 (WP_012206272.1, 285 aa), DACI_RS24350 (WP_012206621.1, 285 aa), DACI_RS24385 (WP_012206628.1, 270 aa), DACI_RS30165 (WP_012207769.1, 261 aa)
  (1) a 4-saturated-(3S)-3-hydroxyacyl-CoA = a (3E)-enoyl-CoA + H2O. (2) a (3S)-3-hydroxyacyl-CoA = a (2E)-enoyl-CoA + H2O; (R)-carnitinyl-CoA = crotonobetainyl-CoA + H2O
- CaiA, Acyl-CoA dehydrogenase (COG1960; EC 1.3.99.-): DACI_RS00440 (WP_012202028.1, 385 aa), DACI_RS00445 (WP_012202029.1, 342 aa), DACI_RS00590 (WP_012202059.1, 564 aa), DACI_RS00700 (WP_012202081.1, 383 aa), DACI_RS00875 (WP_012202115.1, 385 aa), DACI_RS00995 (WP_012202137.1, 388 aa), DACI_RS03555 (WP_012202629.1, 380 aa), DACI_RS05905 (WP_012203096.1, 389 aa), DACI_RS06760 (WP_012203267.1, 601 aa), DACI_RS07050 (WP_012203325.1, 398 aa), DACI_RS07055 (WP_012203326.1, 378 aa), DACI_RS08825 (WP_012203700.1, 393 aa), DACI_RS08835 (WP_012203702.1, 436 aa), DACI_RS08850 (WP_012203705.1, 425 aa), DACI_RS08855 (WP_012203706.1, 430 aa), DACI_RS09375 (WP_012203808.1, 388 aa), DACI_RS11045 (WP_012204130.1, 398 aa), DACI_RS11960 (WP_012204313.1, 596 aa), DACI_RS12215 (WP_012204363.1, 567 aa), DACI_RS13845 (WP_012204609.1, 596 aa), DACI_RS14730 (WP_012204783.1, 381 aa), DACI_RS16540 (WP_012205123.1, 424 aa), DACI_RS16695 (WP_043783474.1, 614 aa), DACI_RS18200 (WP_012205444.1, 407 aa), DACI_RS18495 (WP_012205503.1, 387 aa), DACI_RS18570 (WP_012205521.1, 388 aa), DACI_RS19695 (WP_050771861.1, 371 aa), DACI_RS22515 (WP_012206271.1, 389 aa), DACI_RS22680 (WP_012206305.1, 369 aa), DACI_RS24375 (WP_012206626.1, 382 aa), DACI_RS27180 (WP_012207172.1, 393 aa), DACI_RS27185 (WP_012207173.1, 371 aa), DACI_RS29445 (WP_012207622.1, 365 aa), DACI_RS29680 (WP_012207668.1, 363 aa), DACI_RS30230 (WP_012207782.1, 376 aa), DACI_RS30260 (WP_012207788.1, 395 aa)
- AcpP, Acyl carrier protein (COG0236): DACI_RS03100 (WP_012202547.1, 74 aa), DACI_RS14745 (WP_012204786.1, 79 aa), DACI_RS23960 (WP_012206554.1, 1560 aa)
